Glycolysis in Oppiella nova

Class: Carbohydrate degradation. Proteins placed by automatic annotation (unreviewed entries).

Sub-pathway: D-glyceraldehyde 3-phosphate and glycerone phosphate from D-glucose
Step 1 of 4: hexokinase (EC 2.7.1.1); glucokinase (EC 2.7.1.2). Genes: ONB1V03_LOCUS4086 (A0A7R9LKG5), ONB1V03_LOCUS6686 (A0A7R9QL56), ONB1V03_LOCUS21279 (A0A7R9R0V5)
  D-glucose + ATP = D-glucose 6-phosphate + ADP + H(+) [RHEA:17825]
  a D-hexose + ATP = a D-hexose 6-phosphate + ADP + H(+) [RHEA:22740]
Step 1 of 4: hexokinase (EC 2.7.1.1); glucokinase (EC 2.7.1.2). Genes: ONB1V03_LOCUS6687 (A0A7R9LX96), ONB1V03_LOCUS15956 (A0A7R9MG99)
  D-glucose + ATP = D-glucose 6-phosphate + ADP + H(+) [RHEA:17825]
  a D-hexose + ATP = a D-hexose 6-phosphate + ADP + H(+) [RHEA:22740]
  D-fructose + ATP = D-fructose 6-phosphate + ADP + H(+) [RHEA:16125]
Step 1 of 4: hexokinase (EC 2.7.1.1); glucokinase (EC 2.7.1.2); mannokinase (EC 2.7.1.7). Genes: ONB1V03_LOCUS15763 (A0A7R9MHJ4)
  D-glucose + ATP = D-glucose 6-phosphate + ADP + H(+) [RHEA:17825]
  a D-hexose + ATP = a D-hexose 6-phosphate + ADP + H(+) [RHEA:22740]
  D-fructose + ATP = D-fructose 6-phosphate + ADP + H(+) [RHEA:16125]
  D-mannose + ATP = D-mannose 6-phosphate + ADP + H(+) [RHEA:11028]
Step 2 of 4: glucose-6-phosphate isomerase (EC 5.3.1.9). Genes: pgi (ONB1V03_LOCUS2505, A0A7R9LEP8), pgi (ONB1V03_LOCUS7466, A0A7R9LXJ7)
  alpha-D-glucose 6-phosphate = beta-D-fructose 6-phosphate [RHEA:11816]
Step 3 of 4: 6-phosphofructokinase (EC 2.7.1.11). Genes: ONB1V03_LOCUS735 (A0A7R9L8Z8), ONB1V03_LOCUS6583 (A0A7R9LUH1), ONB1V03_LOCUS6581 (A0A7R9LWS0), ONB1V03_LOCUS6582 (A0A7R9QJP8)
  beta-D-fructose 6-phosphate + ATP = beta-D-fructose 1,6-bisphosphate + ADP + H(+) [RHEA:16109]
Step 4 of 4: fructose-bisphosphate aldolase (EC 4.1.2.13). Genes: ONB1V03_LOCUS3512 (A0A7R9LIC2)
  beta-D-fructose 1,6-bisphosphate = D-glyceraldehyde 3-phosphate + dihydroxyacetone phosphate [RHEA:14729]

Sub-pathway: D-glyceraldehyde 3-phosphate from glycerone phosphate
Step 1 of 1: triose-phosphate isomerase (EC 5.3.1.1). Genes: ONB1V03_LOCUS15969 (A0A7R9MG17), ONB1V03_LOCUS21011 (A0A7R9MRD1), ONB1V03_LOCUS23584 (A0A7R9MXH7), ONB1V03_LOCUS11041 (A0A7R9QRT7)
  D-glyceraldehyde 3-phosphate = dihydroxyacetone phosphate [RHEA:18585]

Sub-pathway: pyruvate from D-glyceraldehyde 3-phosphate
Step 1 of 5: glyceraldehyde-3-phosphate dehydrogenase (phosphorylating) (EC 1.2.1.12); glyceraldehyde-3-phosphate dehydrogenase (NAD(P)(+)) (phosphorylating) (EC 1.2.1.59). Genes: ONB1V03_LOCUS5692 (A0A7R9LR75)
  D-glyceraldehyde 3-phosphate + phosphate + NAD(+) = (2R)-3-phospho-glyceroyl phosphate + NADH + H(+) [RHEA:10300]
Step 2 of 5: phosphoglycerate kinase (EC 2.7.2.3). Genes: ONB1V03_LOCUS252 (A0A7R9L7R1), ONB1V03_LOCUS22271 (A0A7R9MT71), ONB1V03_LOCUS18404 (A0A7R9R0B7), ONB1V03_LOCUS22263 (A0A7R9R225)
  (2R)-3-phosphoglycerate + ATP = (2R)-3-phospho-glyceroyl phosphate + ADP [RHEA:14801]
Step 5 of 5: pyruvate kinase (EC 2.7.1.40). Genes: ONB1V03_LOCUS3498 (A0A7R9LKQ1), ONB1V03_LOCUS5477 (A0A7R9LQJ2)
  pyruvate + ATP = phosphoenolpyruvate + ADP + H(+) [RHEA:18157]

Not placed at a step:
Other members. Genes: ONB1V03_LOCUS114 (A0A7R9L7A0), ONB1V03_LOCUS597 (A0A7R9L8K4), ONB1V03_LOCUS3511 (A0A7R9LID7), ONB1V03_LOCUS20837 (A0A7R9MPZ4), ONB1V03_LOCUS1006 (A0A7R9Q9Y0), ONB1V03_LOCUS3554 (A0A7R9QE53)
